A KEGG organism pathway
Organism: Halichoeres trimaculatus (threespot wrasse) (Eukaryotes > Animals > Fishes > other Teleostei)
Genes are placed on KEGG's reference pathway by orthology. The organism may not use every step.
Only part of this genome's gene assignments is listed here.

## Interactions and regulation (reference wiring, genes placed by orthology)
* tgfbr1b group (tgfbr1b, tgfbr2b, tgfbr2l, 141802937 [TGFBR2]) phosphorylates smad2 group (smad2, smad3a, smad3b, 141790220 [SMAD2]).
* The complex of sh3kbp1 + sh3gl3a group (sh3gl3a, sh3gl1b, sh3gl3b, sh3gl2a, sh3glb1a, sh3glb2b, 141804327 [SH3GL], 141811293 [SH3GL], 141806212 [SH3GLB1], 141790221 [SH3GLB2]) + cbl/cblc/141791449 [CBL] binds egfra group (egfra, pdgfra, fgfr2, fgfr3, fgfr4, igf1rb, igf1ra, 141807370 [EGFR], 141798328 [FGFR2]).
* epn1a group (epn1a, epn3b, epn2, epn3a) binds egfra group.
* The complex of clta group (clta, cltb, cltcl1, cltca, 141797691 [CLTC]) + ap2a1 group (ap2a1, ap2m1b, ap2s1, 141787785 [AP2A], 141791459 [AP2B1], 141803945 [AP2M1]) binds ehd2b/141798354 [EHD2].
* cbl group (cbl, cblc, nedd4a, mdm2, traf6, rnf41, itcha, itchb, smurf1, smurf2, wwp1, 141791449 [CBL], 141805086 [NEDD4L], 141804139 [SMURF]) ubiquitinates egfra group.
* dab2 binds ldlrb/ldlra.
* The complex of grk1a group (grk1a, grk1b, grk7a, grk3, grk5l, grk6, grk4, 141798012 [GRK1_7], 141808265 [GRK1_7], 141805573 [GRK4_5_6]) + arrb2b/arrb1/141791291 [ARRB] phosphorylates 141800606 [CCR5].
* src/141796679 [SRC] phosphorylates cav1/cav3.
* vps45 binds rbsn.
* rbsn binds rab4a and ehd1a.
* rab4a binds rufy2/rufy1.
* ehd1a binds rab11fip1a group (rab11fip1a, rab11fip5b, rab11fip2, rab11fip1b, rab11fip5a).
* rab11fip1a group binds rab11al group (rab11al, 141787656 [RAB11A], 141789206 [RAB11B], 141789207 [RAB11B], 141804037 [RAB11B]).
* chmp7 binds chmp4c.
* chmp4c binds pdcd6ip.
* chmp1b/chmp1a/141793112 [CHMP1] binds chmp2a/141808892 [CHMP2B].

## Genes
* pip5k1ca (141788895): 1-phosphatidylinositol-4-phosphate 5-kinase [K00889; EC 2.7.1.68]
* pip5k1bb (141789882): 1-phosphatidylinositol-4-phosphate 5-kinase [K00889; EC 2.7.1.68]
* pip5k1ab (141800775): 1-phosphatidylinositol-4-phosphate 5-kinase [K00889; EC 2.7.1.68]
* 141802916: 1-phosphatidylinositol-4-phosphate 5-kinase [K00889; EC 2.7.1.68]
* 141804616: 1-phosphatidylinositol-4-phosphate 5-kinase [K00889; EC 2.7.1.68]
* pip5k1ba (141805457): 1-phosphatidylinositol-4-phosphate 5-kinase [K00889; EC 2.7.1.68]
* grk1a (141787466): rhodopsin kinase [K00909; EC 2.7.11.14]
* grk1b (141791656): rhodopsin kinase [K00909; EC 2.7.11.14]
* 141798012: rhodopsin kinase [K00909; EC 2.7.11.14]
* grk7a (141804332): rhodopsin kinase [K00909; EC 2.7.11.14]
* 141808265: rhodopsin kinase [K00909; EC 2.7.11.14]
* grk3 (141805233): beta-adrenergic-receptor kinase [K00910; EC 2.7.11.15]
* pld2 (141791387): phospholipase D1/2 [K01115; EC 3.1.4.4]
* pld1a (141806152): phospholipase D1/2 [K01115; EC 3.1.4.4]
* pld1b (141807457): phospholipase D1/2 [K01115; EC 3.1.4.4]
* dnm3a (141788918): dynamin 1/3 [K01528; EC 3.6.5.5]
* 141789931: dynamin 1/3 [K01528; EC 3.6.5.5]
* dnm3b (141803989): dynamin 1/3 [K01528; EC 3.6.5.5]
* dnm1a (141805090): dynamin 1/3 [K01528; EC 3.6.5.5]
* 141796286: GTPase HRas [K02833]
* traf6 (141787399): TNF receptor-associated factor 6 [K03175; EC 2.3.2.27]
* hspa8 (141791295): (RefSeq) heat shock cognate 71 kDa protein [K03283]
* hspa8b (141798030): (RefSeq) heat shock protein family A (Hsp70) member 8b [K03283]
* hspa1b (141799048): (RefSeq) heat shock 70 kDa protein-like [K03283]
* hsc70 (141800447): (RefSeq) heat shock cognate 71 kDa protein [K03283]
* 141809833: heat shock 70 kDa protein 1-like [K03283]
* 141809834: heat shock 70 kDa protein 1-like [K03283]
* 141810078: heat shock 70 kDa protein 1-like [K03283]
* 141810080: heat shock 70 kDa protein 1 [K03283]
* 141800606: C-C chemokine receptor type 5 [K04180]
* 141807267: partitioning defective 3 homolog isoform X1 [K04237]
* egfra (141804103): epidermal growth factor receptor [K04361; EC 2.7.10.1]
* 141807370: epidermal growth factor receptor [K04361; EC 2.7.10.1]
* pdgfra (141789309): platelet-derived growth factor receptor alpha [K04363; EC 2.7.10.1]
* tgfbr2b (141800741): TGF-beta receptor type-2 [K04388; EC 2.7.11.30]
* 141802937: TGF-beta receptor type-2 [K04388; EC 2.7.11.30]
* tgfbr2l (141808346): TGF-beta receptor type-2 [K04388; EC 2.7.11.30]
* 141802785: cell division control protein 42 homolog [K04393]
* arrb2b (141784429): beta-arrestin [K04439]
* 141791291: beta-arrestin [K04439]
* arrb1 (141797514): beta-arrestin [K04439]
* 141790220: mothers against decapentaplegic homolog 2 [K04500]
* smad2 (141805105): mothers against decapentaplegic homolog 2 [K04500]
* clta (141804312): clathrin light chain A [K04644]
* cltb (141793749): clathrin light chain B [K04645]
* cltcl1 (141790126): clathrin heavy chain [K04646]
* cltca (141791832): clathrin heavy chain [K04646]
* 141797691: clathrin heavy chain [K04646]
* tgfbr1b (141807212): TGF-beta receptor type-1 [K04674; EC 2.7.11.30]
* 141804139: E3 ubiquitin ligase SMURF1/2 [K04678; EC 2.3.2.26]
* smurf1 (141809196): E3 ubiquitin ligase SMURF1/2 [K04678; EC 2.3.2.26]
* smurf2 (141809449): E3 ubiquitin ligase SMURF1/2 [K04678; EC 2.3.2.26]
* zfyve9b (141789686): MAD, mothers against decapentaplegic interacting protein [K04679]
* zfyve9a (141804884): MAD, mothers against decapentaplegic interacting protein [K04679]
* zfyve16 (141805103): MAD, mothers against decapentaplegic interacting protein [K04679]
* 141791449: E3 ubiquitin-protein ligase CBL [K04707; EC 2.3.2.27]
* cbl (141797520): E3 ubiquitin-protein ligase CBL [K04707; EC 2.3.2.27]
* 141808297: interleukin 2 receptor beta [K05069]
* il2rb (141809646): interleukin 2 receptor beta [K05069]
* 141791865: interleukin 2 receptor gamma [K05070]
* igf1rb (141788322): insulin-like growth factor 1 receptor [K05087; EC 2.7.10.1]
* igf1ra (141796115): insulin-like growth factor 1 receptor [K05087; EC 2.7.10.1]
* fgfr2 (141794710): fibroblast growth factor receptor 2 [K05093; EC 2.7.10.1]
* 141798328: fibroblast growth factor receptor 2 [K05093; EC 2.7.10.1]
* fgfr3 (141806156): fibroblast growth factor receptor 3 [K05094; EC 2.7.10.1]
* fgfr4 (141791443): fibroblast growth factor receptor 4 [K05095; EC 2.7.10.1]
* itcha (141790926): E3 ubiquitin-protein ligase Itchy [K05632; EC 2.3.2.26]
* itchb (141799188): E3 ubiquitin-protein ligase Itchy [K05632; EC 2.3.2.26]
* wwp1 (141807436): NEDD4-like E3 ubiquitin-protein ligase WWP1 [K05633; EC 2.3.2.26]
* 141796679: tyrosine-protein kinase Src [K05704; EC 2.7.10.2]
* src (141799483): tyrosine-protein kinase Src [K05704; EC 2.7.10.2]
* git1 (141797507): G protein-coupled receptor kinase interactor 1 [K05737]
* arpc5b (141789545): actin related protein 2/3 complex, subunit 5 [K05754]
* 141804372: actin related protein 2/3 complex, subunit 5 [K05754]
* arpc4 (141787863): actin related protein 2/3 complex, subunit 4 [K05755]
* 141798877: actin related protein 2/3 complex, subunit 4 [K05755]
* arpc3 (141805420): actin related protein 2/3 complex, subunit 3 [K05756]
* arpc1a (141802885): actin related protein 2/3 complex, subunit 1A/1B [K05757]
* arpc1b (141804797): actin related protein 2/3 complex, subunit 1A/1B [K05757]
* 141809408: actin related protein 2/3 complex, subunit 1A/1B [K05757]
* arpc2 (141785963): actin related protein 2/3 complex, subunit 2 [K05758]
* prkci (141804188): atypical protein kinase C iota type [K06069; EC 2.7.11.13]
* pard6a (141796886): partitioning defective protein 6 [K06093]
* pard6b (141799655): partitioning defective protein 6 [K06093]
* pard6gb (141802521): partitioning defective protein 6 [K06093]
* cav1 (141795980): caveolin 1 [K06278]
* 141804628: transferrin receptor [K06503]
* tfr1b (141807522): transferrin receptor [K06503]
* igf2r (141801616): insulin-like growth factor 2 receptor [K06564]
* mdm2 (141810909): E3 ubiquitin-protein ligase Mdm2 [K06643; EC 2.3.2.27]
* 141803269: major histocompatibility complex class I-related protein 1-like [K06751]
* rab4a (141787563): Ras-related protein Rab-4A [K07879]
* rab5ab (141800372): Ras-related protein Rab-5A [K07887]
* rab5aa (141803175): Ras-related protein Rab-5A [K07887]
* rab5b (141808234): Ras-related protein Rab-5B [K07888]
* 141785275: Ras-related protein Rab-5C [K07889]
* rab5c (141809159): Ras-related protein Rab-5C [K07889]
* rab22a (141795269): ras-related protein Rab-22A [K07891]
* rab31 (141804429): ras-related protein Rab-31 [K07891]
* rab7a (141787743): ras-related protein Rab-7a [K07897; EC 3.6.5.2]
* 141795169: ras-related protein rab7-like [K07897; EC 3.6.5.2]
* rab10 (141802255): Ras-related protein Rab-10 [K07903]
* 141787656: Ras-related protein Rab-11A [K07904]
* rab11al (141800819): Ras-related protein Rab-11A [K07904]
* 141789206: ras-related protein Rab-11B-like [K07905]
* 141789207: ras-related protein Rab-11B-like [K07905]
* 141804037: ras-related protein Rab-11B [K07905]
* arf2b (141785011): ADP-ribosylation factor 1/2 [K07937]
* arf2a (141809570): ADP-ribosylation factor 1/2 [K07937]
* 141793931: ADP-ribosylation factor 3 [K07938]
* arf3a (141799843): ADP-ribosylation factor 3 [K07938]
* arf1 (141804780): ADP-ribosylation factor 3 [K07938]
* arf6a (141801851): ADP-ribosylation factor 6 [K07941]
* arf6b (141806141): ADP-ribosylation factor 6 [K07941]
* grk5l (141790239): G protein-coupled receptor kinase [K08291; EC 2.7.11.16]
* grk6 (141791720): G protein-coupled receptor kinase [K08291; EC 2.7.11.16]
* grk4 (141801642): G protein-coupled receptor kinase [K08291; EC 2.7.11.16]
* 141805573: G protein-coupled receptor kinase [K08291; EC 2.7.11.16]
* dnajc6 (141788872): (RefSeq) auxilin isoform X1 [K09526]
* capzb (141796768): F-actin-capping protein subunit beta [K10365]
* kif5ab (141795947): kinesin heavy chain isoform X1 [K10396; EC 5.6.1.3]
* nedd4a (141787613): E3 ubiquitin-protein ligase NEDD4 [K10591; EC 2.3.2.26]
* sh3gl3a (141787699): endophilin-A [K11247]
* sh3gl1b (141789264): endophilin-A [K11247]
* sh3gl3b (141796064): endophilin-A [K11247]
* 141804327: endophilin-A [K11247]
* sh3gl2a (141809964): endophilin-A [K11247]
* 141811293: endophilin-A [K11247]
* 141806212: endophilin-B1 [K11248]
* sh3glb1a (141807720): endophilin-B1 [K11248]
* 141787785: AP-2 complex subunit alpha [K11824]
* ap2a1 (141809999): AP-2 complex subunit alpha [K11824]
* 141791459: AP-2 complex subunit beta-1 [K11825]
* ap2m1b (141797698): AP-2 complex subunit mu-1 [K11826]
* 141803945: AP-2 complex subunit mu-1 [K11826]
* ap2s1 (141798249): AP-2 complex subunit sigma-1 [K11827]
* usp8 (141787727): ubiquitin carboxyl-terminal hydrolase 8 [K11839; EC 3.4.19.12]
* 141791096: STAM-binding protein [K11866; EC 3.4.19.12]
* rnf41 (141798772): E3 ubiquitin-protein ligase NRDP1 [K11981; EC 2.3.2.27]
* hgs (141808983): hepatocyte growth factor-regulated tyrosine kinase substrate [K12182]
* tsg101a (141797072): ESCRT-I complex subunit TSG101 [K12183]
* vps28 (141802982): ESCRT-I complex subunit VPS28 [K12184]
* vps37a (141787197): ESCRT-I complex subunit VPS37 [K12185]
* vps37ba (141791067): ESCRT-I complex subunit VPS37 [K12185]
* vps37d (141791239): ESCRT-I complex subunit VPS37 [K12185]
* vps37c (141807093): ESCRT-I complex subunit VPS37 [K12185]
* snf8 (141785208): ESCRT-II complex subunit VPS22 [K12188]
* vps25 (141785214): ESCRT-II complex subunit VPS25 [K12189]
* vps36 (141791550): ESCRT-II complex subunit VPS36 [K12190]
* chmp2a (141785090): charged multivesicular body protein 2A [K12191]
* 141808892: charged multivesicular body protein 2B [K12192]
* chmp3 (141806139): charged multivesicular body protein 3 [K12193]
* chmp6b (141784839): charged multivesicular body protein 6 [K12195]
* 141809662: charged multivesicular body protein 6 [K12195]
* chmp1b (141791562): charged multivesicular body protein 1 [K12197]
* 141793112: charged multivesicular body protein 1 [K12197]
* chmp1a (141797016): charged multivesicular body protein 1 [K12197]
* chmp5a (141804325): charged multivesicular body protein 5 [K12198]
* chmp5b (141807729): charged multivesicular body protein 5 [K12198]
* pdcd6ip (141803240): programmed cell death 6-interacting protein [K12200]
* 141798354: EH domain-containing protein 2 [K12469]
* ehd2b (141798355): EH domain-containing protein 2 [K12469]
* sh3kbp1 (141807448): SH3 domain-containing kinase-binding protein 1 [K12470]
* epn1a (141800767): epsin [K12471]
* epn3b (141808027): epsin [K12471]
* epn2 (141809267): epsin [K12471]
* epn3a (141809412): epsin [K12471]
* ldlrb (141804666): low-density lipoprotein receptor [K12473]
* ldlra (141809582): low-density lipoprotein receptor [K12473]
* dab2 (141805406): disabled homolog 2 [K12475]
* ehd4 (141806808): EH domain-containing protein 4 [K12477]
* eea1 (141796408): early endosome antigen 1 [K12478]
* vps45 (141802834): vacuolar protein sorting-associated protein 45 [K12479]
* rabep1 (141791975): Rab GTPase-binding effector protein 1 [K12480]
* rbsn (141799200): rabenosyn-5 [K12481]
* rufy2 (141787590): RUN and FYVE domain-containing protein 1/2 [K12482]
* rufy1 (141793223): RUN and FYVE domain-containing protein 1/2 [K12482]
* ehd1a (141793811): EH domain-containing protein 1 [K12483]
* rab11fip1a (141790857): Rab11 family-interacting protein 1/2/5 [K12484]
* rab11fip5b (141793719): Rab11 family-interacting protein 1/2/5 [K12484]
* rab11fip2 (141795290): Rab11 family-interacting protein 1/2/5 [K12484]
* rab11fip1b (141805199): Rab11 family-interacting protein 1/2/5 [K12484]
* rab11fip5a (141806284): Rab11 family-interacting protein 1/2/5 [K12484]
* rab11fip3 (141784923): Rab11 family-interacting protein 3/4 [K12485]
* rab11fip4b (141804407): Rab11 family-interacting protein 3/4 [K12485]
* rab11fip4a (141809837): Rab11 family-interacting protein 3/4 [K12485]
* 141794859: stromal membrane-associated protein [K12486]
* smap1 (141802790): stromal membrane-associated protein [K12486]
* smap2 (141803526): stromal membrane-associated protein [K12486]
* git2a (141790724): G protein-coupled receptor kinase interactor 2 [K12487]
* 141805175: G protein-coupled receptor kinase interactor 2 [K12487]
* asap2b (141802063): Arf-GAP with SH3 domain, ANK repeat and PH domain-containing protein [K12488]
* asap1a (141803827): Arf-GAP with SH3 domain, ANK repeat and PH domain-containing protein [K12488]
* asap2a (141806407): Arf-GAP with SH3 domain, ANK repeat and PH domain-containing protein [K12488]
* asap3 (141806535): Arf-GAP with SH3 domain, ANK repeat and PH domain-containing protein [K12488]
* asap1b (141807351): Arf-GAP with SH3 domain, ANK repeat and PH domain-containing protein [K12488]
* unm_sa1614 (141810723): Arf-GAP with SH3 domain, ANK repeat and PH domain-containing protein [K12488]
* arap3 (141793622): Arf-GAP with Rho-GAP domain, ANK repeat and PH domain-containing protein 3 [K12490]
* agap1 (141785829): Arf-GAP with GTPase, ANK repeat and PH domain-containing protein 1/3/4/5/6/9/11 [K12491]
* agap3 (141804893): Arf-GAP with GTPase, ANK repeat and PH domain-containing protein 1/3/4/5/6/9/11 [K12491]
* arfgap1 (141790347): ADP-ribosylation factor GTPase-activating protein 1 [K12492]
* arfgap2 (141788385): ADP-ribosylation factor GTPase-activating protein 2/3 [K12493]
* arfgap3 (141810810): ADP-ribosylation factor GTPase-activating protein 2/3 [K12493]
* iqsec1b (141785775): IQ motif and SEC7 domain-containing protein [K12495]
* iqsec3b (141796427): IQ motif and SEC7 domain-containing protein [K12495]
* 141798859: IQ motif and SEC7 domain-containing protein [K12495]
* iqsec2b (141798907): IQ motif and SEC7 domain-containing protein [K12495]
* 141798930: IQ motif and SEC7 domain-containing protein [K12495]
* iqsec3a (141810382): IQ motif and SEC7 domain-containing protein [K12495]
* cav3 (141796110): caveolin 3 [K12959]
* 141805086: E3 ubiquitin-protein ligase NEDD4-like [K13305; EC 2.3.2.26]
* folr (141797590): folate receptor [K13649]
* 141790856: phosphatidylinositol-4-phosphate 5-kinase-like protein 1 [K13712; EC 2.7.1.68]
* pip5kl1 (141805740): phosphatidylinositol-4-phosphate 5-kinase-like protein 1 [K13712; EC 2.7.1.68]
* chmp7 (141789829): charged multivesicular body protein 7 [K15053]
* 141795255: actin-related protein 2 [K17260]
* 141787884: Arf-GAP with GTPase, ANK repeat and PH domain-containing protein 2 [K17848]
* agap2 (141799363): Arf-GAP with GTPase, ANK repeat and PH domain-containing protein 2 [K17848]
* arap1 (141797650): Arf-GAP with Rho-GAP domain, ANK repeat and PH domain-containing protein 1 [K18439]
* 141791733: Arf-GAP with Rho-GAP domain, ANK repeat and PH domain-containing protein 2 [K18440]
* arap2 (141811090): Arf-GAP with Rho-GAP domain, ANK repeat and PH domain-containing protein 2 [K18440]
* 141784760: cytohesin [K18441]
* cyth1b (141785665): cytohesin [K18441]
* cyth2 (141800323): cytohesin [K18441]
* cyth4b (141804506): cytohesin [K18441]
* cyth1a (141809240): cytohesin [K18441]
* cyth3b (141809400): cytohesin [K18441]
* 141809521: cytohesin [K18441]
* arfgef2 (141799853): brefeldin A-inhibited guanine nucleotide-exchange protein [K18442]
* arfgef1 (141807281): brefeldin A-inhibited guanine nucleotide-exchange protein [K18442]
* gbf1 (141794741): Golgi-specific brefeldin A-resistance guanine nucleotide exchange factor 1 [K18443]
* wash1 (141796429): WASH complex subunit 1 [K18461]
* washc2c (141794934): WASH complex subunit 2 [K18462]
* washc3 (141810961): WASH complex subunit 3 [K18463]
* washc5 (141801371): WASH complex subunit 5 [K18464]
* washc4 (141796868): WASH complex subunit 4 [K18465]
* vps26a (141788122): vacuolar protein sorting-associated protein 26A/B [K18466]
* 141791703: vacuolar protein sorting-associated protein 26A/B [K18466]
* vps26b (141798078): vacuolar protein sorting-associated protein 26A/B [K18466]
* vps29 (141807095): vacuolar protein sorting-associated protein 29 [K18467]
* vps35 (141788062): vacuolar protein sorting-associated protein 35 [K18468]
* prkcz (141799845): atypical protein kinase C zeta type [K18952; EC 2.7.11.13]
* sparta (141791615): spartin [K19366]
* spartb (141798164): spartin [K19366]
* spg21 (141787572): maspardin [K19367]
* zfyve27 (141809937): protrudin [K19368]
* wipf1b (141794672): WAS/WASL-interacting protein [K19475]
* wipf3 (141802998): WAS/WASL-interacting protein [K19475]
* wipf2b (141809359): WAS/WASL-interacting protein [K19475]
* wipf2a (141809650): WAS/WASL-interacting protein [K19475]
* ist1 (141788266): vacuolar protein sorting-associated protein IST1 [K19476]
* 141790221: endophilin-B2 [K21269]
* sh3glb2b (141805208): endophilin-B2 [K21269]
* cblc (141800354): E3 ubiquitin-protein ligase CBL-C [K22518; EC 2.3.2.27]
* dnm2b (141801880): dynamin 2 [K23484; EC 3.6.5.5]
* dnm2a (141809125): dynamin 2 [K23484; EC 3.6.5.5]
* smad3a (141787993): mothers against decapentaplegic homolog 3 [K23605]
* smad3b (141796160): mothers against decapentaplegic homolog 3 [K23605]
* wasla (141797012): neural Wiskott-Aldrich syndrome protein [K23612]
* 141810662: neural Wiskott-Aldrich syndrome protein [K23612]
* chmp4c (141807547): charged multivesicular body protein 4C [K24782]

This pathway is Endocytosis - Halichoeres trimaculatus (threespot wrasse).
KEGG pathway htc04144
Class: Cellular Processes > Transport and catabolism

Endocytosis is a mechanism for cells to remove ligands, nutrients, and plasma membrane (PM) proteins, and lipids from the cell surface, bringing them into the cell interior. Transmembrane proteins entering through clathrin-dependent endocytosis (CDE) have sequences in their cytoplasmic domains that bind to the APs (adaptor-related protein complexes) and enable their rapid removal from the PM. In addition to APs and clathrin, there are numerous accessory proteins including dynamin. Depending on the various proteins that enter the endosome membrane, these cargoes are sorted to distinct destinations. Some cargoes, such as nutrient receptors, are recycled back to the PM. Ubiquitylated membrane proteins, such as activated growth-factor receptors, are sorted into intraluminal vesicles and eventually end up in the lysosome lumen via multivesicular endosomes (MVEs). There are distinct mechanisms of clathrin-independent endocytosis (CIE) depending upon the cargo and the cell type.
